AGORA2 Bacillus kwashiorkori SIT6: Glycolysis/gluconeogenesis
Organism: Bacillus kwashiorkori SIT6
29 reactions and 22 genes.

1. 6-phospho-beta-glucosidase (6PHBG), EC 3.2.1.86
   H2O + Salicin 6-phosphate => 2-(Hydroxymethyl)phenol + D-Glucose 6-phosphate  (cytosol)
   Genes: BN1242_RS01280

2. alpha-D-Glucose 6-phosphate ketol-isomerase (G6PI), EC 5.3.1.9
   D-Glucose 6-phosphate <=> beta-D-glucose 6-phosphate  (cytosol)
   Genes: BN1242_RS01520

3. beta-D-Glucose 6-phosphate ketol-isomerase (G6PI3), EC 5.3.1.9
   beta-D-glucose 6-phosphate <=> D-Fructose 6-phosphate  (cytosol)
   Genes: BN1242_RS01520

4. Phosphofructokinase (PFK), EC 2.7.1.11
   ATP + D-Fructose 6-phosphate => ADP + D-Fructose 1,6-bisphosphate + H+  (cytosol)
   Genes: BN1242_RS09950

5. Fructose-Bisphosphate Aldolase (FBA), EC 4.1.2.13
   D-Fructose 1,6-bisphosphate <=> Dihydroxyacetone phosphate + Glyceraldehyde 3-phosphate  (cytosol)
   Genes: BN1242_RS03795

6. Triose-Phosphate Isomerase (TPI), EC 5.3.1.1
   Dihydroxyacetone phosphate <=> Glyceraldehyde 3-phosphate  (cytosol)
   Genes: BN1242_RS08625

7. Glyceraldehyde-3-Phosphate Dehydrogenase (GAPD), EC 1.2.1.12, 1.2.1.59
   Glyceraldehyde 3-phosphate + NAD+ + phosphate <=> 3-Phospho-D-glyceroyl phosphate + H+ + NADH  (cytosol)
   Genes: BN1242_RS08615 or BN1242_RS10025

8. Phosphoglycerate Kinase (PGK), EC 2.7.2.3
   3-Phospho-D-glycerate + ATP <=> 3-Phospho-D-glyceroyl phosphate + ADP  (cytosol)
   Genes: BN1242_RS08620

9. Fructose-Bisphosphatase (FBP), EC 3.1.3.11
   D-Fructose 1,6-bisphosphate + H2O => D-Fructose 6-phosphate + phosphate  (cytosol)
   Genes: BN1242_RS03810

10. Glucose-6-Phosphate Isomerase (PGI), EC 5.3.1.9
   D-Glucose 6-phosphate <=> D-Fructose 6-phosphate  (cytosol)
   Genes: BN1242_RS01520

11. phosphoglucomutase (PGMT2), EC 5.4.2.2
   beta D-Glucose 1-phosphate <=> beta-D-glucose 6-phosphate  (cytosol)
   Genes: BN1242_RS07885

12. Phosphoglucomutase (PGMT), EC 5.4.2.2, 5.4.2.5, 5.4.2.8
   D-Glucose 1-phosphate <=> D-Glucose 6-phosphate  (cytosol)

13. Salicin 6 phosphate glucohydrolase (6PHBG2), EC 3.2.1.86
   H2O + Salicin 6-phosphate => 2-(Hydroxymethyl)phenol + beta-D-glucose 6-phosphate  (cytosol)
   Genes: BN1242_RS01280

14. Arbutin 6-phosphate glucohydrolase (AB6PGH), EC 3.2.1.86
   Arbutin 6-phosphate + H2O => D-Glucose 6-phosphate + Hydroquinone  (cytosol)
   Genes: BN1242_RS01280

15. Arbutin 6-phosphate glucohydrolase (AB6PGH2), EC 3.2.1.86
   Arbutin 6-phosphate + H2O => beta-D-glucose 6-phosphate + Hydroquinone  (cytosol)
   Genes: BN1242_RS01280

16. alcohol dehydrogenase (ethanol) (ALCD2x), EC 1.1.1.1, 1.1.1.71
   Ethanol + NAD+ <=> Acetaldehyde + H+ + NADH  (cytosol)
   Genes: BN1242_RS06675

17. Aldehyde Dehydrogenase (Acetaldehyde, NAD) (ALDD2x), EC 1.2.1.3, 1.2.1.5
   Acetaldehyde + H2O + NAD+ => Acetate + 2 H+ + NADH  (cytosol)
   Genes: BN1242_RS07810 or BN1242_RS11630

18. Acetyl Coenzyme A Synthetase (ACS), EC 6.2.1.1
   Acetate + ATP + CoA => Acetyl-CoA + AMP + Diphosphate  (cytosol)
   Genes: BN1242_RS09565

19. aldehyde dehydrogenase D glyceraldehyde NAD (ALDD8x)
   D-Glyceraldehyde + H2O + NAD+ => D-glycerate + 2 H+ + NADH  (cytosol)
   Genes: BN1242_RS11630 or BN1242_RS07810

20. 6-phospho-beta-glucosidase (BGLA1), EC 3.2.1.86
   6-Phospho-beta-D-glucosyl-(1,4)-D-glucose + H2O => D-Glucose 6-phosphate + D-glucose  (cytosol)
   Genes: BN1242_RS01280

21. aldose 1-epimerase (glucose), reversible (GALM1r), EC 5.1.3.3
   beta D-glucose <=> D-glucose  (cytosol)
   Genes: BN1242_RS07935

22. Hexokinase (D-Glucose:ATP) (HEX1), EC 2.7.1.1, 2.7.1.2
   ATP + D-glucose => ADP + D-Glucose 6-phosphate + H+  (cytosol)
   Genes: BN1242_RS11205

23. Enolase (ENO), EC 4.2.1.11
   D-Glycerate 2-phosphate <=> H2O + Phosphoenolpyruvate  (cytosol)
   Genes: BN1242_RS08635

24. Pyruvate Kinase (PYK), EC 2.7.1.40
   ADP + H+ + Phosphoenolpyruvate => ATP + Pyruvate  (cytosol)
   Genes: BN1242_RS09955

25. L-Lactate Dehydrogenase (LDH_L), EC 1.1.1.27
   L-lactate + NAD+ <=> H+ + NADH + Pyruvate  (cytosol)
   Genes: BN1242_RS05495

26. ATPD-glucose 6-phosphotransferase (HEXb), EC 2.7.1.1
   ATP + beta D-glucose => ADP + beta-D-glucose 6-phosphate + H+  (cytosol)
   Genes: BN1242_RS11205

27. pyruvate dehydrogenase (dihydrolipoamide dehydrogenase) (PDHc), EC 1.8.1.4
   dihydrolipoamide + NAD+ => H+ + lipoamide + NADH  (cytosol)
   Genes: BN1242_RS11515 or BN1242_RS05375

28. Phosphofructokinase (PFK_2), EC 2.7.1.11
   ATP + D-Tagatose 6-phosphate => ADP + H+ + D-Tagatose 1,6-biphosphate  (cytosol)
   Genes: BN1242_RS09950

29. Phosphoglycerate Mutase (PGM), EC 5.4.2.1, 5.4.2.11, 5.4.2.12
   D-Glycerate 2-phosphate <=> 3-Phospho-D-glycerate  (cytosol)
   Genes: BN1242_RS08630